One subsystem of Path2Models BMID000000140759, a genome-scale metabolic model of Drosophila virilis: 1 reaction and 1 gene.
The model assigns no subsystems; reactions are grouped by the KEGG pathway of their KEGG reaction, so a group may be only a fragment of its pathway. Arrows are two-way because the pipeline did not curate directions.

1. delta2-isopentenyl-diphosphate:tRNA isopentenyltransferase, EC 2.5.1.75, 2.5.1.8
   Dimethylallyl diphosphate + polynucleotide <=> diphosphate(3-) + tRNA containing 6-isopentenyladenosine  (intracellular)
   Genes: LOC6632506

Subsystem: Zeatin biosynthesis